A KEGG organism pathway
Organism: Salegentibacter mishustinae (Prokaryotes > Bacteria > Bacteroidota > Salegentibacter)
The steps and any description are KEGG's general ones. This genome's genes are matched to them by orthology.

Genes:
  LDL76_08045: M15 family metallopeptidase [K08641; EC 3.4.13.22]
  LDL76_10580: D-alanine--D-alanine ligase [K01921; EC 6.3.2.4]
  alr (LDL76_04955): alanine racemase [K01775; EC 5.1.1.1]
  LDL76_02810: UDP-N-acetylmuramoyl-tripeptide--D-alanyl-D-alanine ligase [K01929; EC 6.3.2.10]
  mraY (LDL76_02250): phospho-N-acetylmuramoyl-pentapeptide-transferase [K01000; EC 2.7.8.13]
  murG (LDL76_02235): undecaprenyldiphospho-muramoylpentapeptide beta-N-acetylglucosaminyltransferase [K02563; EC 2.4.1.227]

The pathway described above: Vancomycin resistance - Salegentibacter mishustinae
KEGG pathway smis01502
Class: Human Diseases > Drug resistance: antimicrobial
